Organism: Arabidopsis thaliana
Source: MapMan bin assignment (Mercator4 X4, Ensembl Plants 39)

Genes assigned to this bin (3):
- AT1G56190 (Phosphoglycerate kinase family protein)
- PGK (phosphoglycerate kinase)
- PGK1 (phosphoglycerate kinase 1)

MapMan bin: Cellular respiration > glycolysis > cytosolic glycolysis > phosphoglycerate kinase
Identifier: 2.1.1.5
Parent bin: Cellular respiration > glycolysis > cytosolic glycolysis
